MapMan bin: RNA processing > organelle machinery > RNA modification > C-to-U RNA editing > PPR-type RNA editing factor activities
Species: Olea europaea
Database: MapMan bin assignment (PLAZA 5.0)
Identifier: 16.11.3.3.4
Parent bin: RNA processing > organelle machinery > RNA modification > C-to-U RNA editing
Child terms with annotated genes: RNA processing > organelle machinery > RNA modification > C-to-U RNA editing > PPR-type RNA editing factor activities > RNA editing factor (MEF12) (1); RNA processing > organelle machinery > RNA modification > C-to-U RNA editing > PPR-type RNA editing factor activities > RNA editing factor (MEF13) (2); RNA processing > organelle machinery > RNA modification > C-to-U RNA editing > PPR-type RNA editing factor activities > RNA editing factor (MEF14) (2); RNA processing > organelle machinery > RNA modification > C-to-U RNA editing > PPR-type RNA editing factor activities > RNA editing factor (MEF18) (1); RNA processing > organelle machinery > RNA modification > C-to-U RNA editing > PPR-type RNA editing factor activities > RNA editing factor (MEF21) (1); RNA processing > organelle machinery > RNA modification > C-to-U RNA editing > PPR-type RNA editing factor activities > RNA editing factor (MEF22) (1); RNA processing > organelle machinery > RNA modification > C-to-U RNA editing > PPR-type RNA editing factor activities > RNA editing factor (DYW2) (1); RNA processing > organelle machinery > RNA modification > C-to-U RNA editing > PPR-type RNA editing factor activities > RNA editing factor (SLO2) (1); RNA processing > organelle machinery > RNA modification > C-to-U RNA editing > PPR-type RNA editing factor activities > RNA editing factor (POCO) (2); RNA processing > organelle machinery > RNA modification > C-to-U RNA editing > PPR-type RNA editing factor activities > RNA editing factor (MEF37) (2); RNA processing > organelle machinery > RNA modification > C-to-U RNA editing > PPR-type RNA editing factor activities > RNA editing factor (MEF29) (1); RNA processing > organelle machinery > RNA modification > C-to-U RNA editing > PPR-type RNA editing factor activities > RNA editing factor (REME1) (1); RNA processing > organelle machinery > RNA modification > C-to-U RNA editing > PPR-type RNA editing factor activities > RNA editing factor (MEF35) (1); RNA processing > organelle machinery > RNA modification > C-to-U RNA editing > PPR-type RNA editing factor activities > RNA editing factor (OTP71) (1); RNA processing > organelle machinery > RNA modification > C-to-U RNA editing > PPR-type RNA editing factor activities > RNA editing factor (OTP87) (1); RNA processing > organelle machinery > RNA modification > C-to-U RNA editing > PPR-type RNA editing factor activities > RNA editing factor (MEF1) (1); RNA processing > organelle machinery > RNA modification > C-to-U RNA editing > PPR-type RNA editing factor activities > RNA editing factor (MEF25) (1); RNA processing > organelle machinery > RNA modification > C-to-U RNA editing > PPR-type RNA editing factor activities > RNA editing factor (SLG1) (1); RNA processing > organelle machinery > RNA modification > C-to-U RNA editing > PPR-type RNA editing factor activities > RNA editing factor (DYW7) (1); RNA processing > organelle machinery > RNA modification > C-to-U RNA editing > PPR-type RNA editing factor activities > RNA editing factor (CREF3) (1); RNA processing > organelle machinery > RNA modification > C-to-U RNA editing > PPR-type RNA editing factor activities > RNA editing factor (MEF26) (1); RNA processing > organelle machinery > RNA modification > C-to-U RNA editing > PPR-type RNA editing factor activities > RNA editing factor (DEK36) (1); RNA processing > organelle machinery > RNA modification > C-to-U RNA editing > PPR-type RNA editing factor activities > RNA editing factor (SEL1/PDM1) (1); RNA processing > organelle machinery > RNA modification > C-to-U RNA editing > PPR-type RNA editing factor activities > RNA editing factor (AEF1) (1); RNA processing > organelle machinery > RNA modification > C-to-U RNA editing > PPR-type RNA editing factor activities > RNA editing factor (CRR28) (1); RNA processing > organelle machinery > RNA modification > C-to-U RNA editing > PPR-type RNA editing factor activities > RNA editing factor (ELI1) (1); RNA processing > organelle machinery > RNA modification > C-to-U RNA editing > PPR-type RNA editing factor activities > RNA editing factor (OTP81) (1); RNA processing > organelle machinery > RNA modification > C-to-U RNA editing > PPR-type RNA editing factor activities > RNA editing factor (OTP84) (1); RNA processing > organelle machinery > RNA modification > C-to-U RNA editing > PPR-type RNA editing factor activities > RNA editing factor (MEF7) (1); RNA processing > organelle machinery > RNA modification > C-to-U RNA editing > PPR-type RNA editing factor activities > RNA editing factor (OTP86) (1); RNA processing > organelle machinery > RNA modification > C-to-U RNA editing > PPR-type RNA editing factor activities > RNA editing factor (OTP82) (1); RNA processing > organelle machinery > RNA modification > C-to-U RNA editing > PPR-type RNA editing factor activities > RNA editing factor (RARE1) (1); RNA processing > organelle machinery > RNA modification > C-to-U RNA editing > PPR-type RNA editing factor activities > RNA editing factor (CRR4) (1); RNA processing > organelle machinery > RNA modification > C-to-U RNA editing > PPR-type RNA editing factor activities > RNA editing factor (OTP90) (1); RNA processing > organelle machinery > RNA modification > C-to-U RNA editing > PPR-type RNA editing factor activities > RNA editing factor (PPME) (1); RNA processing > organelle machinery > RNA modification > C-to-U RNA editing > PPR-type RNA editing factor activities > RNA editing factor (PDM2) (1); RNA processing > organelle machinery > RNA modification > C-to-U RNA editing > PPR-type RNA editing factor activities > RNA editing factor (CRR2) (1); RNA processing > organelle machinery > RNA modification > C-to-U RNA editing > PPR-type RNA editing factor activities > RNA editing factor (COD1) (1); RNA processing > organelle machinery > RNA modification > C-to-U RNA editing > PPR-type RNA editing factor activities > RNA editing factor (PGN) (1); RNA processing > organelle machinery > RNA modification > C-to-U RNA editing > PPR-type RNA editing factor activities > RNA editing factor (MEF9) (1)

RNA processing > organelle machinery > RNA modification > C-to-U RNA editing > PPR-type RNA editing factor activities > RNA editing factor (MEF12) (1):
Oeu007009.1

RNA processing > organelle machinery > RNA modification > C-to-U RNA editing > PPR-type RNA editing factor activities > RNA editing factor (MEF13) (2):
Oeu032845.1, Oeu047914.1

RNA processing > organelle machinery > RNA modification > C-to-U RNA editing > PPR-type RNA editing factor activities > RNA editing factor (MEF14) (2):
- Oeu003422.1
- Oeu039797.1

RNA processing > organelle machinery > RNA modification > C-to-U RNA editing > PPR-type RNA editing factor activities > RNA editing factor (MEF18) (1):
Oeu029301.1

RNA processing > organelle machinery > RNA modification > C-to-U RNA editing > PPR-type RNA editing factor activities > RNA editing factor (MEF21) (1):
Oeu019405.1

RNA processing > organelle machinery > RNA modification > C-to-U RNA editing > PPR-type RNA editing factor activities > RNA editing factor (MEF22) (1):
Oeu052919.1

RNA processing > organelle machinery > RNA modification > C-to-U RNA editing > PPR-type RNA editing factor activities > RNA editing factor (DYW2) (1):
Oeu030249.1

RNA processing > organelle machinery > RNA modification > C-to-U RNA editing > PPR-type RNA editing factor activities > RNA editing factor (SLO2) (1):
- Oeu058294.1

RNA processing > organelle machinery > RNA modification > C-to-U RNA editing > PPR-type RNA editing factor activities > RNA editing factor (POCO) (2):
- Oeu022971.1
- Oeu063784.1

RNA processing > organelle machinery > RNA modification > C-to-U RNA editing > PPR-type RNA editing factor activities > RNA editing factor (MEF37) (2):
Oeu006344.1, Oeu057518.1

RNA processing > organelle machinery > RNA modification > C-to-U RNA editing > PPR-type RNA editing factor activities > RNA editing factor (MEF29) (1):
- Oeu021325.1

RNA processing > organelle machinery > RNA modification > C-to-U RNA editing > PPR-type RNA editing factor activities > RNA editing factor (REME1) (1):
- Oeu035268.1

RNA processing > organelle machinery > RNA modification > C-to-U RNA editing > PPR-type RNA editing factor activities > RNA editing factor (MEF35) (1):
Oeu050713.1

RNA processing > organelle machinery > RNA modification > C-to-U RNA editing > PPR-type RNA editing factor activities > RNA editing factor (OTP71) (1):
Oeu023444.2

RNA processing > organelle machinery > RNA modification > C-to-U RNA editing > PPR-type RNA editing factor activities > RNA editing factor (OTP87) (1):
Oeu010869.1

RNA processing > organelle machinery > RNA modification > C-to-U RNA editing > PPR-type RNA editing factor activities > RNA editing factor (MEF1) (1):
- Oeu018002.3

RNA processing > organelle machinery > RNA modification > C-to-U RNA editing > PPR-type RNA editing factor activities > RNA editing factor (MEF25) (1):
- Oeu009715.2

RNA processing > organelle machinery > RNA modification > C-to-U RNA editing > PPR-type RNA editing factor activities > RNA editing factor (SLG1) (1):
- Oeu064617.1

RNA processing > organelle machinery > RNA modification > C-to-U RNA editing > PPR-type RNA editing factor activities > RNA editing factor (DYW7) (1):
Oeu030605.1

RNA processing > organelle machinery > RNA modification > C-to-U RNA editing > PPR-type RNA editing factor activities > RNA editing factor (CREF3) (1):
- Oeu047805.3

RNA processing > organelle machinery > RNA modification > C-to-U RNA editing > PPR-type RNA editing factor activities > RNA editing factor (MEF26) (1):
Oeu041519.1

RNA processing > organelle machinery > RNA modification > C-to-U RNA editing > PPR-type RNA editing factor activities > RNA editing factor (DEK36) (1):
- Oeu060332.1

RNA processing > organelle machinery > RNA modification > C-to-U RNA editing > PPR-type RNA editing factor activities > RNA editing factor (SEL1/PDM1) (1):
Oeu057362.1

RNA processing > organelle machinery > RNA modification > C-to-U RNA editing > PPR-type RNA editing factor activities > RNA editing factor (AEF1) (1):
Oeu027261.2

RNA processing > organelle machinery > RNA modification > C-to-U RNA editing > PPR-type RNA editing factor activities > RNA editing factor (CRR28) (1):
Oeu044560.1

RNA processing > organelle machinery > RNA modification > C-to-U RNA editing > PPR-type RNA editing factor activities > RNA editing factor (ELI1) (1):
Oeu060676.3

RNA processing > organelle machinery > RNA modification > C-to-U RNA editing > PPR-type RNA editing factor activities > RNA editing factor (OTP81) (1):
- Oeu007514.1

RNA processing > organelle machinery > RNA modification > C-to-U RNA editing > PPR-type RNA editing factor activities > RNA editing factor (OTP84) (1):
Oeu018415.1

RNA processing > organelle machinery > RNA modification > C-to-U RNA editing > PPR-type RNA editing factor activities > RNA editing factor (MEF7) (1):
- Oeu029544.1

RNA processing > organelle machinery > RNA modification > C-to-U RNA editing > PPR-type RNA editing factor activities > RNA editing factor (OTP86) (1):
- Oeu025766.1

RNA processing > organelle machinery > RNA modification > C-to-U RNA editing > PPR-type RNA editing factor activities > RNA editing factor (OTP82) (1):
Oeu058054.1

RNA processing > organelle machinery > RNA modification > C-to-U RNA editing > PPR-type RNA editing factor activities > RNA editing factor (RARE1) (1):
Oeu019438.1

RNA processing > organelle machinery > RNA modification > C-to-U RNA editing > PPR-type RNA editing factor activities > RNA editing factor (CRR4) (1):
Oeu037919.1

RNA processing > organelle machinery > RNA modification > C-to-U RNA editing > PPR-type RNA editing factor activities > RNA editing factor (OTP90) (1):
Oeu030367.1

RNA processing > organelle machinery > RNA modification > C-to-U RNA editing > PPR-type RNA editing factor activities > RNA editing factor (PPME) (1):
Oeu010709.1

RNA processing > organelle machinery > RNA modification > C-to-U RNA editing > PPR-type RNA editing factor activities > RNA editing factor (PDM2) (1):
Oeu008898.1

RNA processing > organelle machinery > RNA modification > C-to-U RNA editing > PPR-type RNA editing factor activities > RNA editing factor (CRR2) (1):
Oeu004185.1

RNA processing > organelle machinery > RNA modification > C-to-U RNA editing > PPR-type RNA editing factor activities > RNA editing factor (COD1) (1):
Oeu009535.1

RNA processing > organelle machinery > RNA modification > C-to-U RNA editing > PPR-type RNA editing factor activities > RNA editing factor (PGN) (1):
Oeu053730.2

RNA processing > organelle machinery > RNA modification > C-to-U RNA editing > PPR-type RNA editing factor activities > RNA editing factor (MEF9) (1):
- Oeu015523.1
